Glycerol degradation via glycerol kinase pathway in Mycolicibacterium chitae

Class: Polyol metabolism. Proteins placed by automatic annotation (unreviewed entries).

Sub-pathway: sn-glycerol 3-phosphate from glycerol
Step 1 of 1: glycerol kinase (EC 2.7.1.30). Genes: glpK (NCTC10485_00292, A0A3S5EHW8)
  glycerol + ATP = sn-glycerol 3-phosphate + ADP + H(+) [RHEA:21644]
